A KEGG organism pathway
Organism: Pectobacterium peruviense (Prokaryotes > Bacteria > Enterobacteria > Pectobacterium)
Derived from the reference map by orthology, which does not show that the pathway is active here.

Genes:
- DUT67_14320: amino acid racemase [K01779; EC 5.1.1.13]
- DUT67_14460: amino acid racemase [K01779; EC 5.1.1.13]

This pathway is Nonribosomal peptide structures - Pectobacterium peruviense.
KEGG pathway ppeu01054
Class: Metabolism > Metabolism of terpenoids and polyketides
